EMBL GEMs Streptobacillus felis 131000547, a genome-scale metabolic model of Streptobacillus felis 131000547: subsystems with one or two reactions
The model file names no subsystems; reactions are grouped by the subsystem or pathway that their identifiers have in BiGG, VMH, KEGG or MetaCyc, so a group may be only a fragment of its pathway.

- Succinyl-CoA + 3-Oxoadipate → 3-Oxoadipyl-CoA + Succinate in the cytosol. 3-oxoadipate CoA-transferase (EC 2.8.3.6), no gene assigned.
Subsystem: Aromatic Compounds Degradation, B Ketoadipate pathway

- Coenzyme A + 3-Oxoadipyl-CoA → Acetyl-CoA + Succinyl-CoA in the cytosol. 3-oxoadipyl-CoA thiolase (EC 2.3.1.174), encoded by WP_082762539.1.
Subsystem: Benzoate degradation

- 5-amino-1-(5-phospho-D-ribosyl)imidazole + CO2 ⇌ 5-amino-1-(5-phospho-D-ribosyl)imidazole-4-carboxylate + H+ in the cytosol. Phosphoribosylaminoimidazole carboxylase (EC 4.1.1.21), encoded by WP_067319930.1.
Subsystem: IMP Biosynthesis

- Nicotinamide adenine dinucleotide + Dihydrolipoamide → H+ + Nicotinamide adenine dinucleotide - reduced + Lipoamide in the cytosol. Pyruvate dehydrogenase (dihydrolipoamide dehydrogenase) reversible (EC 1.8.1.4), encoded by WP_067320369.1 or WP_067321515.1.
- 2-Oxoglutarate + H+ + Lipoamide ⇌ CO2 + S Succinyldihydrolipoamide in the cytosol. Oxoglutarate dehydrogenase (lipoamide) (EC 1.2.4.2), no gene assigned.
Subsystem: TCA cycle

- 2-Oxoglutarate + D-Alanine ⇌ D-Glutamate + Pyruvate in the cytosol. D-alanine transaminase (EC 2.6.1.21), no gene assigned.
Subsystem: Stickland Reaction

- 2-Demethylmenaquinone 8 + S-Adenosyl-L-methionine + H+ → S-Adenosyl-L-homocysteine + Menaquinol 8 in the cytosol. S-adenosylmethione:2-demthylmenaquinone methyltransferase (menaquinone 8), no gene assigned.
Subsystem: Ubiquinone Biosynthesis

- Adenosine 5'-phosphosulfate + Reduced thioredoxin → AMP + 2 H+ + Sulfite + Oxidized thioredoxin in the cytosol. Adenosine 5'-phosphosulfate reductase; (EC 1.8.4.10), no gene assigned.
Subsystem: Sulfur metabolism

- L-Arabinose + H+ + Nicotinamide adenine dinucleotide phosphate - reduced ⇌ Nicotinamide adenine dinucleotide phosphate + L Arabinitol in the cytosol. Arabinose reductase (EC 1.1.1.2, 1.1.1.21), encoded by WP_067320613.1.
Subsystem: Carbohydrates and related molecules

- ATP [cytosol] + H2O [cytosol] + L-Arginine [extracellular space] → ADP [cytosol] + L-Arginine [cytosol] + H+ [cytosol] + Phosphate [cytosol]. L-arginine transport via ABC system (EC 3.6.3.21), no gene assigned.
- ATP [cytosol] + H2O [cytosol] + L-Threonine [extracellular space] → ADP [cytosol] + H+ [cytosol] + Phosphate [cytosol] + L-Threonine [cytosol]. L-threonine transport via ABC system, encoded by WP_067320377.1 and WP_067320379.1 and WP_067320381.1 and WP_067320382.1 and WP_067320385.1.
Subsystem: ATP-driven transport

- Ornithine [cytosol] + L-Arginine [extracellular space] ⇌ L-Arginine [cytosol] + Ornithine [extracellular space]. Arginine/ornithine antiporter, no gene assigned.
Subsystem: ARG transport

- Betaine aldehyde + H2O + Nicotinamide adenine dinucleotide phosphate → Glycine betaine + 2 H+ + Nicotinamide adenine dinucleotide phosphate - reduced in the cytosol. Betaine-aldehyde dehydrogenase (EC 1.2.1.8), no gene assigned.
- H2O + Choline sulfate → Choline + H+ + Sulfate in the cytosol. CHOLINE-SULFATASE-RXN (EC 3.1.6.6), encoded by WP_067320565.1.
Subsystem: Alternate Carbon and Nitrogen source, Amines and Polyamines Metabolism

- Choline + Nicotinamide adenine dinucleotide → Betaine aldehyde + H+ + Nicotinamide adenine dinucleotide - reduced in the cytosol. Choline dehydrogenase (EC 1.1.1.1), encoded by WP_067321382.1.
Subsystem: Other Amino Acid Metabolism

- Choline + Flavin adenine dinucleotide oxidized → Betaine aldehyde + Flavin adenine dinucleotide reduced in the cytosol. Choline dehydrogenase  FAD dependent (EC 1.1.99.1), encoded by WP_067323240.1.
Subsystem: Other function

- H+ [extracellular space] + Chorismate [extracellular space] ⇌ Chorismate [cytosol] + H+ [cytosol]. Chorismate transport inout via proton symport, no gene assigned.
- 2-Dehydro-3-deoxy-D-gluconate [extracellular space] + H+ [extracellular space] ⇌ 2-Dehydro-3-deoxy-D-gluconate [cytosol] + H+ [cytosol]. 2-dehydro-3-deoxy-D-gluconate transport via proton symport, reversible, encoded by WP_067319842.1.
Subsystem: Secondary transporters

- ATP + Deoxyadenosine → ADP + DAMP + H+ in the cytosol. Deoxyadenosine kinase (EC 2.7.1.76), encoded by WP_067320320.1.
- ATP + Deoxyguanosine → ADP + DGMP + H+ in the cytosol. Deoxyguanosine kinase (EC 2.7.1.113, 2.7.1.145, 2.7.1.74), no gene assigned.
Subsystem: Purine metabolism

- Flavin adenine dinucleotide reduced + Menaquinone 8 → Flavin adenine dinucleotide oxidized + Menaquinol 8 in the cytosol. Menaquinone:FAD oxidoreductase, no gene assigned.
- 2 H2 + Nicotinamide adenine dinucleotide phosphate + Ferredoxin (oxidized form 4:2) ⇌ 3 H+ + Nicotinamide adenine dinucleotide phosphate - reduced + Ferredoxin (reduced form 4:2) in the cytosol. Ferredoxin NADPH linked hydrogenase, no gene assigned.
Subsystem: Energy Metabolism

- ATP + L-Glutamate + Ammonium → ADP + L-Glutamine + H+ + Phosphate in the cytosol. Glutamine synthetase (EC 6.3.1.2), encoded by WP_067320266.1.
Subsystem: Glutamate metabolism

- 1124 H2O + Glycogen (n=1500 repeat units) (glc alpha 1,4/6 glc) → 750 D-Glucose + 375 Maltose in the extracellular space. Glycogen hydrolysis by samylases, encoded by WP_067323057.1.
Subsystem: Glycogen Metabolism

- 2 Reduced glutathione + Hydrogen peroxide → Oxidized glutathione + 2 H2O in the cytosol. Glutathione peridoxase (EC 1.11.1.9), encoded by WP_067321518.1.
Subsystem: Glutathione metabolism

- CO2 + H2O ⇌ H+ + Bicarbonate in the cytosol. HCO3 equilibration reaction (EC 4.2.1.1), spontaneous (no gene).
Subsystem: Butanoate metabolism

- H+ + Indolepyruvate ⇌ CO2 + Indole 3 acetaldehyde in the cytosol. Indole 3 pyruvate decarboxylase (EC 4.1.1.74), no gene assigned.
Subsystem: Tyrosine, Tryptophan, and Phenylalanine Metabolism

- H2O + Maltose → 2 D-Glucose in the cytosol. Alpha glucosidase (EC 3.2.1.20), encoded by WP_067322871.1 or WP_067323057.1.
Subsystem: Starch and sucrose metabolism

- Coenzyme A + Nicotinamide adenine dinucleotide + Propanal ⇌ H+ + Nicotinamide adenine dinucleotide - reduced + Propanoyl-CoA in the cytosol. Methylmalonate-semialdehyde dehydrogenase (propanol) (EC 1.2.1.87), no gene assigned.
Subsystem: 1 2 Propanediol Catabolism

- Phosphate + N Ribosylnicotinamide C11H15N2O5 ⇌ H+ + Nicotinamide + Alpha-D-Ribose 1-phosphate in the cytosol. Purine nucleoside phosphorylase (EC 2.4.2.1), encoded by WP_067320243.1 or WP_067323275.1.
- H+ + Nicotinamide + 5-Phospho-alpha-D-ribose 1-diphosphate → NMN + Diphosphate in the cytosol. NMN synthetase (EC 2.4.2.12), encoded by WP_067321434.1.
Subsystem: NAD Metabolism

- ATP + H2O → ADP + H+ + Phosphate in the cytosol. Nucleoside-triphosphatase (ATP) (EC 3.6.4.9), encoded by WP_067320207.1 or WP_067320695.1 or WP_067321551.1.
- ATP + H2O → ADP + H+ + Phosphate in the cytosol. ATP maintenance requirement (EC 3.6.1.15, 3.6.1.3, 3.6.1.5), spontaneous (no gene).
Subsystem: Biomass and maintenance functions

- Glyceraldehyde 3-phosphate + L-Glutamine + Alpha-D-Ribose 5-phosphate → L-Glutamate + H+ + 3 H2O + Phosphate + Pyridoxal 5'-phosphate in the cytosol. Pyridoxal-5-phosphate synthase, encoded by WP_067321127.1 and WP_067321128.1.
- N2-Acetyl-L-ornithine + L-Glutamate ⇌ N-Acetyl-L-glutamate + Ornithine in the cytosol. Ornithine transacetylase (EC 2.3.1.35), encoded by WP_067322188.1.
Subsystem: Amino Acid Metabolism

- Chorismate + Ammonium → 4-amino-4-deoxychorismate + H2O in the cytosol. PABB (EC 2.6.1.85), no gene assigned.
Subsystem: Folate biosynthesis

- H2O + Phosphatidyl 1D myo inositol → 1,2-Diacyl-sn-glycerol (dihexadecanoyl, n-C16:0) + H+ + 1D-myo-Inositol 1-phosphate in the cytosol. PLCD, no gene assigned.
Subsystem: Fatty Acid Metabolism

- H2O + Diphosphate → H+ + 2 Phosphate in the cytosol. Inorganic diphosphatase (EC 3.6.1.1), encoded by WP_067322040.1.
- CO2 + H2O + Phosphoenolpyruvate → H+ + Oxaloacetate + Phosphate in the cytosol. Phosphoenolpyruvate carboxylase (EC 4.1.1.31), encoded by WP_067321498.1.
Subsystem: Anaplerotic Reactions

- ATP + Alpha-D-Ribose 5-phosphate ⇌ AMP + H+ + 5-Phospho-alpha-D-ribose 1-diphosphate in the cytosol. Phosphoribosylpyrophosphate synthetase (EC 2.7.6.1), encoded by WP_067320053.1.
Subsystem: Histidine metabolism

- ATP + D-Ribulose → ADP + H+ + D-Ribulose 5-phosphate in the cytosol. RBK Dr (EC 2.7.1.16, 2.7.1.47), no gene assigned.
Subsystem: Pentose and glucuronate interconversions

- Pyruvate + L-Serine ⇌ L-Alanine + Hydroxypyruvate in the cytosol. Serine-pyruvate aminotransferase (EC 2.6.1.51), no gene assigned.
Subsystem: Alanine, aspartate and glutamate metabolism

- Hydrogen peroxide + Reduced thioredoxin → 2 H2O + Oxidized thioredoxin in the cytosol. Hydrogen peroxide reductase (thioredoxin) (EC 1.11.1.16), encoded by WP_067321843.1 and WP_067322884.1.
Subsystem: Cofactor and Prosthetic Group Metabolism

- L-Threonine → 2-Oxobutanoate + Ammonium in the cytosol. L-threonine deaminase (EC 4.3.1.19), encoded by WP_067323060.1.
Subsystem: Valine, leucine, and isoleucine metabolism

- 2-Oxoglutarate + L-Tryptophan ⇌ L-Glutamate + Indolepyruvate in the cytosol. Tryptophan transaminase (EC 2.6.1.27), encoded by WP_067321176.1.
Subsystem: Tryptophan metabolism